L-proline degradation into L-glutamate in Daphnia magna

Class: Amino-acid degradation. Proteins placed by automatic annotation (unreviewed entries).

Sub-pathway: L-glutamate from L-proline
Step 2 of 2: L-glutamate gamma-semialdehyde dehydrogenase (EC 1.2.1.88). Genes: APZ42_025987 (A0A164SKH1)
  L-glutamate 5-semialdehyde + NAD(+) + H2O = L-glutamate + NADH + 2 H(+) [RHEA:30235]
